Vesicle trafficking
Solanum tuberosum, MapMan bin assignment (PLAZA 5.0)

Identifier: 22
Child terms with annotated genes: Vesicle trafficking > ER export trafficking (42); Vesicle trafficking > Golgi-ER retrograde trafficking (33); Vesicle trafficking > post-Golgi trafficking (247); Vesicle trafficking > endocytic trafficking (72); Vesicle trafficking > exocytic trafficking (41)

Vesicle trafficking > ER export trafficking (42):
LOC102579841, LOC102602030, LOC102600292, LOC102593712, LOC102589638, LOC102595918, LOC102600624, PGSC0003DMG400004297, LOC102581372, PGSC0003DMG400020130, LOC102590491, PGSC0003DMG402014041, LOC102593710, LOC102595410, PGSC0003DMG400022168, LOC102593721, LOC102577699, LOC102591250, LOC102598913, LOC102597514, LOC102601118, LOC102599129, PGSC0003DMG400014042, PGSC0003DMG402012773, LOC102586597,
PGSC0003DMG400029125, LOC102601459, PGSC0003DMG401013636, LOC102596515, LOC102579679, LOC102591360, LOC102605899, LOC102586917, SAR2, LOC102598175, PGSC0003DMG400001808, LOC102577858, LOC102581425, LOC102602834, LOC102596955, PGSC0003DMG401028512, LOC102586942

Vesicle trafficking > Golgi-ER retrograde trafficking (33):
- LOC102596472 (conserved oligomeric Golgi complex subunit 7)
- PGSC0003DMG402031089
- LOC102583032 (coatomer subunit zeta-1-like)
- LOC102585088 (coatomer subunit beta-1-like)
- LOC102600051 (endoplasmic reticulum-Golgi intermediate compartment protein 3)
- LOC102588907 (coatomer subunit delta-like)
- LOC102600086 (conserved oligomeric Golgi complex subunit 5)
- LOC102596589 (ER lumen protein-retaining receptor A)
- LOC102584852 (endoplasmic reticulum-Golgi intermediate compartment protein 3-like)
- LOC102582432 (coatomer subunit epsilon-1-like)
- LOC102583052 (coatomer subunit gamma)
- PGSC0003DMG400028615
- LOC102591694 (coatomer subunit zeta-2-like)
- LOC102604511 (ER lumen protein-retaining receptor)
- LOC102599693 (coatomer subunit zeta-1-like)
- LOC102606188 (protein disulfide isomerase-like 5-4)
- LOC102589293 (conserved oligomeric Golgi complex subunit 1)
- PGSC0003DMG401000927
- PGSC0003DMG400026759
- LOC102579290 (conserved oligomeric Golgi complex subunit 8)
- LOC102590853 (protein RER1B)
- LOC102584550 (sec1 family domain-containing protein MIP3)
- LOC102605518 (conserved oligomeric Golgi complex subunit 4)
- LOC102582145 (coatomer subunit alpha-1-like)
- LOC102588931 (conserved oligomeric Golgi complex subunit 2)
- LOC102580399 (coatomer subunit beta-1)
- LOC102585739 (protein RER1A-like)
- LOC102585888 (centromere/kinetochore protein zw10 homolog)
- LOC102581548 (coatomer subunit epsilon-1)
- PGSC0003DMG400001956
- LOC102586454 (RINT1-like protein MAG2)
- PGSC0003DMG401021320
- LOC102605906 (protein RER1A-like)

Vesicle trafficking > post-Golgi trafficking (247):
LOC102577536, LOC102577686, LOC102577689, LOC102578556, LOC102578666, LOC102578726, LOC102579103, LOC102579175, LOC102579420, LOC102579830, LOC102579832, LOC102579975, LOC102580205, LOC102580342, LOC102580450, LOC102580452, LOC102580495, LOC102580519, LOC102580733, LOC102580778, LOC102580964, LOC102581060, LOC102581413, LOC102581462, LOC102581624,
LOC102581739, LOC102581749, LOC102581925, LOC102582120, LOC102582128, LOC102582485, LOC102582814, LOC102582856, LOC102582914, LOC102583014, LOC102583142, LOC102583333, LOC102583392, LOC102583642, LOC102583752, LOC102583914, LOC102583943, LOC102583984, LOC102584098, LOC102584144, LOC102584200, LOC102584225, LOC102584384, LOC102584509, LOC102584742,
LOC102584796, LOC102585165, LOC102585175, LOC102585190, LOC102585202, LOC102585266, LOC102585295, LOC102585437, LOC102585527, LOC102585718, LOC102585812, LOC102585980, LOC102586018, LOC102586319, LOC102586337, LOC102586750, LOC102586759, LOC102586925, LOC102586978, LOC102587064, LOC102587117, LOC102587231, LOC102587256, LOC102587324, LOC102587980,
LOC102588015, LOC102588158, LOC102588282, LOC102588435, LOC102588475, LOC102588512, LOC102588565, LOC102588597, LOC102588749, LOC102588781, LOC102588988, LOC102589093, LOC102589236, LOC102589897, LOC102590007, LOC102590179, LOC102590622, LOC102590730, LOC102591005, LOC102591040, LOC102591156, LOC102591195, LOC102591215, LOC102591246, LOC102591326,
LOC102591405, LOC102591567, LOC102591603, LOC102591683, LOC102591785, LOC102591805, LOC102591862, LOC102591939, LOC102592193, LOC102592213, LOC102592288, LOC102592472, LOC102592580, LOC102592689, LOC102592707, LOC102593105, LOC102593330, LOC102593545, LOC102593593, LOC102593627, LOC102593746, LOC102593749, LOC102593940, LOC102593961, LOC102593977,
LOC102594033, LOC102594156, LOC102594186, LOC102594404, LOC102594798, LOC102595014, LOC102595611, LOC102595696, LOC102595951, LOC102596328, LOC102596407, LOC102596483, LOC102596666, LOC102596849, LOC102597197, LOC102597668, LOC102597779, LOC102597971, LOC102598236, LOC102598502, LOC102598873, LOC102599414, LOC102599653, LOC102599714, LOC102600308,
LOC102600324, LOC102600506, LOC102600528, LOC102600546, LOC102600575, LOC102600579, LOC102600606, LOC102600634, LOC102600667, LOC102600740, LOC102600875, LOC102600913, LOC102600994, LOC102601027, LOC102601055, LOC102601378, LOC102601696, LOC102601749, LOC102602036, LOC102602090, LOC102602482, LOC102602571, LOC102602618, LOC102602621, LOC102602760,
LOC102603109, LOC102603180, LOC102603184, LOC102603314, LOC102603516, LOC102603544, LOC102603643, LOC102604022, LOC102604392, LOC102604464, LOC102604479, LOC102604515, LOC102605092, LOC102605220, LOC102605290, LOC102605529, LOC102606396, LOC107061993, PGSC0003DMG400000197, PGSC0003DMG400000644, PGSC0003DMG400003080, PGSC0003DMG400003507, PGSC0003DMG400003596, PGSC0003DMG400004053, PGSC0003DMG400004691,
PGSC0003DMG400005419, PGSC0003DMG400005677, PGSC0003DMG400006181, PGSC0003DMG400006370, PGSC0003DMG400006372, PGSC0003DMG400007334, PGSC0003DMG400011780, PGSC0003DMG400012328, PGSC0003DMG400012856, PGSC0003DMG400012930, PGSC0003DMG400013080, PGSC0003DMG400014177, PGSC0003DMG400014799, PGSC0003DMG400016869, PGSC0003DMG400017017, PGSC0003DMG400017305, PGSC0003DMG400017837, PGSC0003DMG400019504, PGSC0003DMG400019719, PGSC0003DMG400022548, PGSC0003DMG400023478, PGSC0003DMG400025399, PGSC0003DMG400026526, PGSC0003DMG400026761, PGSC0003DMG400026936,
PGSC0003DMG400027646, PGSC0003DMG400029472, PGSC0003DMG400029682, PGSC0003DMG400030017, PGSC0003DMG400031141, PGSC0003DMG400031206, PGSC0003DMG400031428, PGSC0003DMG400038661, PGSC0003DMG401006035, PGSC0003DMG401008471, PGSC0003DMG401012873, PGSC0003DMG401014450, PGSC0003DMG401020301, PGSC0003DMG401024957, PGSC0003DMG401027620, PGSC0003DMG402010311, PGSC0003DMG402012873, PGSC0003DMG402014716, PGSC0003DMG402020301, PGSC0003DMG402024957, PGSC0003DMG402027620, PGSC0003DMG403014396

Vesicle trafficking > endocytic trafficking (72):
LOC102602559, LOC102598305, PGSC0003DMG402009742, LOC102588962, LOC102601117, PGSC0003DMG402020860, PGSC0003DMG400014414, LOC102581914, LOC102594283, LOC102604585, LOC102588422, LOC102579002, LOC102603396, LOC102584536, LOC102599038, LOC102588096, LOC102584623, LOC102586445, LOC102587158, LOC102604550, LOC102587668, LOC102598633, PGSC0003DMG400013827, LOC102583363, LOC102589096,
LOC102585470, LOC102601806, LOC102600420, LOC102598068, LOC102591468, PGSC0003DMG400042397, LOC102590205, PGSC0003DMG400008614, PGSC0003DMG400012427, LOC102578965, LOC102580506, PGSC0003DMG400014701, LOC102584459, LOC102599757, LOC102594130, PGSC0003DMG400031173, LOC102586046, LOC102595344, LOC102591836, LOC102605585, LOC102599161, LOC102605355, LOC107061547, LOC102605546, LOC102597835,
LOC102591419, LOC102580820, LOC102580202, LOC102591547, LOC102601485, LOC102599588, PPS5, LOC102585356, LOC102604927, LOC102593614, LOC102592415, PGSC0003DMG400021197, PGSC0003DMG400013265, LOC102594053, LOC102583560, PGSC0003DMG401020860, LOC102596846, LOC102599934, PGSC0003DMG400007812, LOC107059579, PGSC0003DMG402008605, PGSC0003DMG400018353

Vesicle trafficking > exocytic trafficking (41):
LOC102595914, PGSC0003DMG400010621, PGSC0003DMG400005240, LOC102590396, LOC102600316, LOC102596681, LOC102604690, LOC102588620, LOC102580853, LOC102592891, LOC102604300, PGSC0003DMG400015554, LOC102606224, LOC102581054, LOC102578846, LOC102582255, LOC102586391, LOC102584521, LOC102597723, LOC102595286, LOC102606256, LOC102581069, LOC102600353, LOC102600030, LOC102580575,
PGSC0003DMG400024108, LOC102592555, LOC102585215, PGSC0003DMG400016990, PGSC0003DMG400002839, LOC102595433, LOC102593783, LOC102586317, LOC102586747, LOC102598155, LOC102589150, LOC102591417, LOC102580442, LOC102600732, LOC102599755, PGSC0003DMG402015451
